Organism: Desulfofundulus salinus. Proteins placed by automatic annotation (unreviewed entries).

Sub-pathway: NH(3) and pyruvate from L-alanine
Step 1 of 1: alanine dehydrogenase (EC 1.4.1.1). Genes: ald (D7024_10310, A0A494X390)
  L-alanine + NAD(+) + H2O = pyruvate + NH4(+) + NADH + H(+) [RHEA:18405]

Pathway: L-alanine degradation via dehydrogenase pathway (amino-acid degradation) in Desulfofundulus salinus.
